MapMan bin: Cell cycle organisation > DNA replication > elongation > DNA-tracking platform > PCNA sliding clamp loader complex
Species: Cenchrus purpureus
Database: MapMan bin assignment (PLAZA 5.0)
Identifier: 13.2.3.4.2
Parent bin: Cell cycle organisation > DNA replication > elongation > DNA-tracking platform
Child terms with annotated genes: Cell cycle organisation > DNA replication > elongation > DNA-tracking platform > PCNA sliding clamp loader complex > component RFC1 (2); Cell cycle organisation > DNA replication > elongation > DNA-tracking platform > PCNA sliding clamp loader complex > component RFC2 (2); Cell cycle organisation > DNA replication > elongation > DNA-tracking platform > PCNA sliding clamp loader complex > component RFC3 (2); Cell cycle organisation > DNA replication > elongation > DNA-tracking platform > PCNA sliding clamp loader complex > component RFC4 (5); Cell cycle organisation > DNA replication > elongation > DNA-tracking platform > PCNA sliding clamp loader complex > component RFC5 (3)

Cell cycle organisation > DNA replication > elongation > DNA-tracking platform > PCNA sliding clamp loader complex > component RFC1 (2):
GWHGAORA001406, GWHGAORA001551

Cell cycle organisation > DNA replication > elongation > DNA-tracking platform > PCNA sliding clamp loader complex > component RFC2 (2):
- GWHGAORA021806
- GWHGAORA062716

Cell cycle organisation > DNA replication > elongation > DNA-tracking platform > PCNA sliding clamp loader complex > component RFC3 (2):
GWHGAORA050633 GWHGAORA019960

Cell cycle organisation > DNA replication > elongation > DNA-tracking platform > PCNA sliding clamp loader complex > component RFC4 (5):
GWHGAORA005242, GWHGAORA005286, GWHGAORA014560, GWHGAORA040359, GWHGAORA063935

Cell cycle organisation > DNA replication > elongation > DNA-tracking platform > PCNA sliding clamp loader complex > component RFC5 (3):
- GWHGAORA025449
- GWHGAORA060908
- GWHGAORA060969
